Protein glycosylation in Uria aalge

Class: Protein modification. Proteins placed by automatic annotation (unreviewed entries).

Member: alpha-1,3-mannosyl-glycoprotein 2-beta-N-acetylglucosaminyltransferase (EC 2.4.1.101). Genes: Mgat1 (URIAAL_R14671, A0A7L3UQH1)
  N(4)-(alpha-D-Man-(1->3)-[alpha-D-Man-(1->3)-[alpha-D-Man-(1->6)]-alpha-D-Man-(1->6)]-beta-D-Man-(1->4)-beta-D-GlcNAc-(1->4)-beta-D-GlcNAc)-L-asparaginyl-[protein] (N-glucan mannose isomer 5A1,2) + UDP-N-acetyl-alpha-D-glucosamine = N(4)-{beta-D-GlcNAc-(1->2)-alpha-D-Man-(1->3)-[alpha-D-Man-(1->3)-[alpha-D-Man-(1->6)]-alpha-D-Man-(1->6)]-beta-D-Man-(1->4)-beta-D-GlcNAc-(1->4)-beta-D-GlcNAc}-L-asparaginyl-[protein] + UDP + H(+) [RHEA:11456]
Member: alpha-1,6-mannosyl-glycoprotein 2-beta-N-acetylglucosaminyltransferase (EC 2.4.1.143). Genes: Mgat2 (URIAAL_R14826, A0A7L3U5S7)
  an N(4)-{beta-D-GlcNAc-(1->2)-alpha-D-Man-(1->3)-[alpha-D-Man-(1->6)]-beta-D-Man-(1->4)-beta-D-GlcNAc-(1->4)-beta-D-GlcNAc}-L-asparaginyl-[protein] + UDP-N-acetyl-alpha-D-glucosamine = N(4)-{beta-D-GlcNAc-(1->2)-alpha-D-Man-(1->3)-[beta-D-GlcNAc-(1->2)-alpha-D-Man-(1->6)]-beta-D-Man-(1->4)-beta-D-GlcNAc-(1->4)-beta-D-GlcNAc}-L-asparaginyl-[protein] + UDP + H(+) [RHEA:12941]
Member: glycoprotein 6-alpha-L-fucosyltransferase (EC 2.4.1.68). Genes: Fut8 (URIAAL_R12995, A0A7L3U6H7)
  N(4)-{beta-D-GlcNAc-(1->2)-alpha-D-Man-(1->3)-[beta-D-GlcNAc-(1->2)-alpha-D-Man-(1->6)]-beta-D-Man-(1->4)-beta-D-GlcNAc-(1->4)-beta-D-GlcNAc}-L-asparaginyl-[protein] + GDP-beta-L-fucose = an N(4)-{beta-D-GlcNAc-(1->2)-alpha-D-Man-(1->3)-[beta-D-GlcNAc-(1->2)-alpha-D-Man-(1->6)]-beta-D-Man-(1->4)-beta-D-GlcNAc-(1->4)-[alpha-L-Fuc-(1->6)]-beta-D-GlcNAc}-L-asparaginyl-[protein] + GDP + H(+) [RHEA:12985]
Member: UDP-N-acetylglucosamine--dolichyl-phosphate N-acetylglucosaminephosphotransferase (EC 2.7.8.15). Genes: Dpagt1 (URIAAL_R14211, A0A7L3UGJ1)
  a di-trans,poly-cis-dolichyl phosphate + UDP-N-acetyl-alpha-D-glucosamine = an N-acetyl-alpha-D-glucosaminyl-diphospho-di-trans,poly-cis-dolichol + UMP [RHEA:13289]
Member: dolichyldiphosphatase (EC 3.6.1.43). Genes: Dolpp1 (URIAAL_R00194, A0A7L3UCN5)
  a di-trans,poly-cis-dolichyl diphosphate + H2O = a di-trans,poly-cis-dolichyl phosphate + phosphate + H(+) [RHEA:14385]
Member: xylosylprotein 4-beta-galactosyltransferase (EC 2.4.1.133). Genes: B4galt7 (URIAAL_R08952, A0A7L3TV89)
  3-O-(beta-D-xylosyl)-L-seryl-[protein] + UDP-alpha-D-galactose = 3-O-(beta-D-galactosyl-(1->4)-beta-D-xylosyl)-L-seryl-[protein] + UDP + H(+) [RHEA:15297]
Member: N-acetylgalactosaminide beta-1,3-galactosyltransferase (EC 2.4.1.122). Genes: C1galt1 (URIAAL_R13859, A0A7L3TY38)
  an N-acetyl-alpha-D-galactosaminyl derivative + UDP-alpha-D-galactose = a beta-D-galactosyl-(1->3)-N-acetyl-alpha-D-galactosaminyl derivative + UDP + H(+) [RHEA:15621]
Member: alpha-1,6-mannosyl-glycoprotein 6-beta-N-acetylglucosaminyltransferase (EC 2.4.1.155). Genes: Mgat5 (URIAAL_R11039, A0A7L3U2U5)
  N(4)-{beta-D-GlcNAc-(1->2)-[beta-D-GlcNAc-(1->4)]-alpha-D-Man-(1->3)-[beta-D-GlcNAc-(1->2)-alpha-D-Man-(1->6)]-beta-D-Man-(1->4)-beta-D-GlcNAc-(1->4)-beta-D-GlcNAc}-L-asparaginyl-[protein] + UDP-N-acetyl-alpha-D-glucosamine = N(4)-{beta-D-GlcNAc-(1->2)-[beta-D-GlcNAc-(1->4)]-alpha-D-Man-(1->3)-[beta-D-GlcNAc-(1->2)-[beta-D-GlcNAc-(1->6)]-alpha-D-Man-(1->6)]-beta-D-Man-(1->4)-beta-D-GlcNAc-(1->4)-beta-D-GlcNAc}-L-asparaginyl-[protein] + UDP + H(+) [RHEA:16921]
Member: N-acetyllactosamine synthase (EC 2.4.1.90). Genes: B4galt4 (URIAAL_R13286, A0A7L3TWM7), B4galt2 (URIAAL_R08874, A0A7L3UCQ1), B4galt1 (URIAAL_R14423, A0A7L3UN48)
  N-acetyl-D-glucosamine + UDP-alpha-D-galactose = beta-D-galactosyl-(1->4)-N-acetyl-D-glucosamine + UDP + H(+) [RHEA:17745]
Member: N-acetyllactosamine synthase (EC 2.4.1.90); neolactotriaosylceramide beta-1,4-galactosyltransferase (EC 2.4.1.275); beta-N-acetylglucosaminylglycopeptide beta-1,4-galactosyltransferase (EC 2.4.1.38). Genes: B4galt3_1 (URIAAL_R01314, A0A7L3UP31)
  N-acetyl-D-glucosamine + UDP-alpha-D-galactose = beta-D-galactosyl-(1->4)-N-acetyl-D-glucosamine + UDP + H(+) [RHEA:17745]
  a beta-D-GlcNAc-(1->3)-beta-D-Gal-(1->4)-beta-D-Glc-(1<->1)-Cer(d18:1(4E)) + UDP-alpha-D-galactose = a neolactoside nLc4Cer(d18:1(4E)) + UDP + H(+) [RHEA:31499]
  an N-acetyl-beta-D-glucosaminyl derivative + UDP-alpha-D-galactose = a beta-D-galactosyl-(1->4)-N-acetyl-beta-D-glucosaminyl derivative + UDP + H(+) [RHEA:22932]
  a beta-D-glucosylceramide + UDP-alpha-D-galactose = a beta-D-galactosyl-(1->4)-beta-D-glucosyl-(1<->1)-ceramide + UDP + H(+) [RHEA:62552]
  a neolactoside IV(3)-beta-GlcNAc-nLc4Cer + UDP-alpha-D-galactose = a neolactoside nLc6Cer + UDP + H(+) [RHEA:62548]
Member: dolichyl-phosphate beta-D-mannosyltransferase (EC 2.4.1.83). Genes: Dpm1 (URIAAL_R00721, A0A7L3TZB4)
  a di-trans,poly-cis-dolichyl phosphate + GDP-alpha-D-mannose = a di-trans,poly-cis-dolichyl beta-D-mannosyl phosphate + GDP [RHEA:21184]
Member: dolichyl-diphosphooligosaccharide--protein glycotransferase (EC 2.4.99.18). Genes: Stt3b (URIAAL_R03937, A0A7L3UDG2), Stt3a (URIAAL_R08419, A0A7L3UN31)
  a di-trans,poly-cis-dolichyl diphosphooligosaccharide + L-asparaginyl-[protein] = N(4)-(oligosaccharide-(1->4)-N-acetyl-beta-D-glucosaminyl-(1->4)-N-acetyl-beta-D-glucosaminyl)-L-asparaginyl-[protein] + a di-trans,poly-cis-dolichyl diphosphate + H(+) [RHEA:22980]
Member: galactosylgalactosylxylosylprotein 3-beta-glucuronosyltransferase (EC 2.4.1.135). Genes: B3gat1_0 (URIAAL_R14020, A0A7L3TRY6), B3gat2 (URIAAL_R09353, A0A7L3TVL6), B3gat1_1 (URIAAL_R11440, A0A7L3TXN3)
  3-O-(beta-D-galactosyl-(1->3)-beta-D-galactosyl-(1->4)-beta-D-xylosyl)-L-seryl-[protein] + UDP-alpha-D-glucuronate = 3-O-(beta-D-GlcA-(1->3)-beta-D-Gal-(1->3)-beta-D-Gal-(1->4)-beta-D-Xyl)-L-seryl-[protein] + UDP + H(+) [RHEA:24168]
Member: GDP-Man:Man1GlcNAc2-PP-dolichol alpha-1,3-mannosyltransferase (EC 2.4.1.132); GDP-Man:Man2GlcNAc2-PP-dolichol alpha-1,6-mannosyltransferase (EC 2.4.1.257). Genes: Alg2 (URIAAL_R10302, A0A7L3U626)
  a beta-D-Man-(1->4)-beta-D-GlcNAc-(1->4)-alpha-D-GlcNAc-diphospho-di-trans,poly-cis-dolichol + GDP-alpha-D-mannose = an alpha-D-Man-(1->3)-beta-D-Man-(1->4)-beta-D-GlcNAc-(1->4)-alpha-D-GlcNAc-diphospho-di-trans,poly-cis-dolichol + GDP + H(+) [RHEA:29515]
  an alpha-D-Man-(1->3)-beta-D-Man-(1->4)-beta-D-GlcNAc-(1->4)-alpha-D-GlcNAc-diphospho-di-trans,poly-cis-dolichol + GDP-alpha-D-mannose = an alpha-D-Man-(1->3)-[alpha-D-Man-(1->6)]-beta-D-Man-(1->4)-beta-D-GlcNAc-(1->4)-alpha-D-GlcNAc-diphospho-di-trans,poly-cis-dolichol + GDP + H(+) [RHEA:29519]
  a beta-D-Man-(1->4)-beta-D-GlcNAc-(1->4)-alpha-D-GlcNAc-diphospho-di-trans,poly-cis-dolichol + GDP-alpha-D-mannose = an alpha-D-Man-(1->6)-beta-D-Man-(1->4)-beta-D-GlcNAc-(1->4)-alpha-D-GlcNAc-diphospho-di-trans,poly-cis-dolichol + GDP + H(+) [RHEA:79023]
  an alpha-D-Man-(1->6)-beta-D-Man-(1->4)-beta-D-GlcNAc-(1->4)-alpha-D-GlcNAc-diphospho-di-trans,poly-cis-dolichol + GDP-alpha-D-mannose = an alpha-D-Man-(1->3)-[alpha-D-Man-(1->6)]-beta-D-Man-(1->4)-beta-D-GlcNAc-(1->4)-alpha-D-GlcNAc-diphospho-di-trans,poly-cis-dolichol + GDP + H(+) [RHEA:79027]
Member: GDP-Man:Man3GlcNAc2-PP-dolichol alpha-1,2-mannosyltransferase (EC 2.4.1.131). Genes: Alg11 (URIAAL_R02594, A0A7L3TSV8)
  an alpha-D-Man-(1->3)-[alpha-D-Man-(1->6)]-beta-D-Man-(1->4)-beta-D-GlcNAc-(1->4)-alpha-D-GlcNAc-diphospho-di-trans,poly-cis-dolichol + 2 GDP-alpha-D-mannose = an alpha-D-Man-(1->2)-alpha-D-Man-(1->2)-alpha-D-Man-(1->3)-[alpha-D-Man-(1->6)]-beta-D-Man-(1->4)-beta-D-GlcNAc-(1->4)-alpha-D-GlcNAc-diphospho-di-trans,poly-cis-dolichol + 2 GDP + 2 H(+) [RHEA:29523]
Member: dolichyl-P-Man:Man5GlcNAc2-PP-dolichol alpha-1,3-mannosyltransferase (EC 2.4.1.258). Genes: Alg3 (URIAAL_R09250, A0A7L3U034)
  an alpha-D-Man-(1->2)-alpha-D-Man-(1->2)-alpha-D-Man-(1->3)-[alpha-D-Man-(1->6)]-beta-D-Man-(1->4)-beta-D-GlcNAc-(1->4)-alpha-D-GlcNAc-diphospho-di-trans,poly-cis-dolichol + a di-trans,poly-cis-dolichyl beta-D-mannosyl phosphate = an alpha-D-Man-(1->2)-alpha-D-Man-(1->2)-alpha-D-Man-(1->3)-[alpha-D-Man-(1->3)-alpha-D-Man-(1->6)]-beta-D-Man-(1->4)-beta-D-GlcNAc-(1->4)-alpha-D-GlcNAc-diphospho-di-trans,poly-cis-dolichol + a di-trans,poly-cis-dolichyl phosphate + H(+) [RHEA:29527]
Member: dolichyl-P-Man:Man7GlcNAc2-PP-dolichol alpha-1,6-mannosyltransferase (EC 2.4.1.260). Genes: Alg12 (URIAAL_R12031, A0A7L3TQW0)
  an alpha-D-Man-(1->2)-alpha-D-Man-(1->2)-alpha-D-Man-(1->3)-[alpha-D-Man-(1->2)-alpha-D-Man-(1->3)-alpha-D-Man-(1->6)]-beta-D-Man-(1->4)-beta-D-GlcNAc-(1->4)-alpha-D-GlcNAc-diphospho-di-trans,poly-cis-dolichol + a di-trans,poly-cis-dolichyl beta-D-mannosyl phosphate = an alpha-D-Man-(1->2)-alpha-D-Man-(1->2)-alpha-D-Man-(1->3)-[alpha-D-Man-(1->2)-alpha-D-Man-(1->3)-[alpha-D-Man-(1->6)]-alpha-D-Man-(1->6)]-beta-D-Man-(1->4)-beta-D-GlcNAc-(1->4)-alpha-D-GlcNAc-diphospho-di-trans,poly-cis-dolichol + a di-trans,poly-cis-dolichyl phosphate + H(+) [RHEA:29535]
Member: dolichyl-P-Glc:Man9GlcNAc2-PP-dolichol alpha-1,3-glucosyltransferase (EC 2.4.1.267). Genes: Alg6 (URIAAL_R08180, A0A7L3UC79)
  an alpha-D-Man-(1->2)-alpha-D-Man-(1->2)-alpha-D-Man-(1->3)-[alpha-D-Man-(1->2)-alpha-D-Man-(1->3)-[alpha-D-Man-(1->2)-alpha-D-Man-(1->6)]-alpha-D-Man-(1->6)]-beta-D-Man-(1->4)-beta-D-GlcNAc-(1->4)-alpha-D-GlcNAc-diphospho-di-trans,poly-cis-dolichol + a di-trans,poly-cis-dolichyl beta-D-glucosyl phosphate = an alpha-D-Glc-(1->3)-alpha-D-Man-(1->2)-alpha-D-Man-(1->2)-alpha-D-Man-(1->3)-[alpha-D-Man-(1->2)-alpha-D-Man-(1->3)-[alpha-D-Man-(1->2)-alpha-D-Man-(1->6)]-alpha-D-Man-(1->6)]-beta-D-Man-(1->4)-beta-D-GlcNAc-(1->4)-alpha-D-GlcNAc-diphospho-di-trans,poly-cis-dolichol + a di-trans,poly-cis-dolichyl phosphate + H(+) [RHEA:30635]
Member: glucosylceramide beta-1,4-galactosyltransferase (EC 2.4.1.274). Genes: B4galt6 (URIAAL_R07849, A0A7L3TM61), B4galt5 (URIAAL_R00720, A0A7L3TZA7)
  a beta-D-glucosyl-(1<->1')-N-acylsphing-4-enine + UDP-alpha-D-galactose = a beta-D-Gal-(1->4)-beta-D-Glc-(1<->1)-Cer(d18:1(4E)) + UDP + H(+) [RHEA:31495]
Member: protein O-mannose beta-1,4-N-acetylglucosaminyltransferase (EC 2.4.1.312). Genes: Pomgnt2 (URIAAL_R12618, A0A7L3UF66)
  3-O-(alpha-D-mannosyl)-L-threonyl-[protein] + UDP-N-acetyl-alpha-D-glucosamine = 3-O-(N-acetyl-beta-D-glucosaminyl-(1->4)-alpha-D-mannosyl)-L-threonyl-[protein] + UDP + H(+) [RHEA:37663]
Member: polypeptide N-acetylgalactosaminyltransferase (EC 2.4.1.41). Genes: Galnt11 (URIAAL_R01374, A0A7L3TQF5), Galnt14 (URIAAL_R08253, A0A7L3TT56), Galnt10 (URIAAL_R08915, A0A7L3TVA2), Galnt2 (URIAAL_R04556, A0A7L3U582), Galnt3 (URIAAL_R08568, A0A7L3U6U4), Galnt6 (URIAAL_R10691, A0A7L3UGX1), Galnt7 (URIAAL_R08415, A0A7L3UIK0), Galntl6 (URIAAL_R08413, A0A7L3UIP4), Galnt16 (URIAAL_R05985, A0A7L3UPI3)
  L-threonyl-[protein] + UDP-N-acetyl-alpha-D-galactosamine = a 3-O-[N-acetyl-alpha-D-galactosaminyl]-L-threonyl-[protein] + UDP + H(+) [RHEA:52424]
  L-seryl-[protein] + UDP-N-acetyl-alpha-D-galactosamine = a 3-O-[N-acetyl-alpha-D-galactosaminyl]-L-seryl-[protein] + UDP + H(+) [RHEA:23956]
Member: ditrans,polycis-polyprenyl diphosphate synthase [(2E,6E)-farnesyl diphosphate specific] (EC 2.5.1.87). Genes: Nus1 (URIAAL_R12758, A0A7L3TX44)
  n isopentenyl diphosphate + (2E,6E)-farnesyl diphosphate = a di-trans,poly-cis-polyprenyl diphosphate + n diphosphate [RHEA:53008]
Member: dolichyl-phosphate-mannose--protein mannosyltransferase (EC 2.4.1.109). Genes: Pomt1 (URIAAL_R00128, A0A7L3UC83)
  a di-trans,poly-cis-dolichyl beta-D-mannosyl phosphate + L-threonyl-[protein] = 3-O-(alpha-D-mannosyl)-L-threonyl-[protein] + a di-trans,poly-cis-dolichyl phosphate + H(+) [RHEA:53396]
  a di-trans,poly-cis-dolichyl beta-D-mannosyl phosphate + L-seryl-[protein] = 3-O-(alpha-D-mannosyl)-L-seryl-[protein] + a di-trans,poly-cis-dolichyl phosphate + H(+) [RHEA:17377]
Member: D-ribitol-5-phosphate cytidylyltransferase (EC 2.7.7.40). Genes: Ispd (URIAAL_R12106, A0A7L3TXP5)
  D-ribulose 5-phosphate + CTP + H(+) = CDP-D-ribulose + diphosphate [RHEA:53612]
  D-ribitol 5-phosphate + CTP + H(+) = CDP-L-ribitol + diphosphate [RHEA:12456]
  D-ribose 5-phosphate + CTP + H(+) = CDP-D-ribose + diphosphate [RHEA:53872]
Member. Genes: Pomgnt1 (URIAAL_R04242, A0A7L3UBQ6)
  3-O-(alpha-D-mannosyl)-L-threonyl-[protein] + UDP-N-acetyl-alpha-D-glucosamine = 3-O-(N-acetyl-beta-D-glucosaminyl-(1->2)-alpha-D-mannosyl)-L-threonyl-[protein] + UDP + H(+) [RHEA:54128]
Member. Genes: Fut7 (URIAAL_R05429, A0A7L3UL43)
  an N-acetyl-alpha-neuraminyl-(2->3)-beta-D-galactosyl-(1->4)-N-acetyl-beta-D-glucosaminyl derivative + GDP-beta-L-fucose = an alpha-Neu5Ac-(2->3)-beta-D-Gal-(1->4)-[alpha-L-Fuc-(1->3)]-beta-D-GlcNAc derivative + GDP + H(+) [RHEA:56076]
Member: 4-galactosyl-N-acetylglucosaminide 3-alpha-L-fucosyltransferase (EC 2.4.1.152). Genes: Fut9 (URIAAL_R14589, A0A7L3TVL5)
  an N-acetyl-alpha-neuraminyl-(2->3)-beta-D-galactosyl-(1->4)-N-acetyl-beta-D-glucosaminyl derivative + GDP-beta-L-fucose = an alpha-Neu5Ac-(2->3)-beta-D-Gal-(1->4)-[alpha-L-Fuc-(1->3)]-beta-D-GlcNAc derivative + GDP + H(+) [RHEA:56076]
  a beta-D-galactosyl-(1->4)-N-acetyl-beta-D-glucosaminyl derivative + GDP-beta-L-fucose = a beta-D-galactosyl-(1->4)-[alpha-L-fucosyl-(1->3)]-N-acetyl-beta-D-glucosaminyl derivative + GDP + H(+) [RHEA:14257]
  a neolactoside nLc4Cer + GDP-beta-L-fucose = a neolactoside III(3)-alpha-Fuc-nLc4Cer + GDP + H(+) [RHEA:48376]
  an alpha-Neu5Ac-(2->3)-beta-D-Gal-(1->4)-beta-D-GlcNAc-(1->3)-beta-D-Gal-(1->4)-beta-D-GlcNAc derivative + GDP-beta-L-fucose = an alpha-Neu5Ac-(2->3)-beta-D-Gal-(1->4)-beta-D-GlcNAc-(1->3)-beta-D-Gal-(1->4)-[alpha-L-Fuc-(1->3)]-beta-D-GlcNAc derivative + GDP + H(+) [RHEA:68044]
  beta-D-Gal-(1->4)-beta-D-GlcNAc-(1->3)-beta-D-Gal-(1->4)-D-Glc + GDP-beta-L-fucose = beta-D-Gal-(1->4)-[alpha-L-Fuc-(1->3)]-beta-D-GlcNAc-(1->3)-beta-D-Gal-(1->4)-D-Glc + GDP + H(+) [RHEA:77187]
  an alpha-L-Fuc-(1->2)-beta-D-Gal-(1->4)-beta-D-GlcNAc derivative + GDP-beta-L-fucose = an alpha-L-Fuc-(1->2)-beta-D-Gal-(1->4)-[alpha-L-Fuc-(1->3)]-beta-D-GlcNAc derivative + GDP + H(+) [RHEA:77191]
  alpha-N-glycoloylneuraminosyl-(2->3)-beta-D-galactosyl-(1->4)-N-acetyl-beta-D-glucosaminyl-(1->3)-beta-D-galactosyl-(1->4)-N-acetyl-beta-D-glucosaminyl-(1->3)-beta-D-galactosyl-(1->4)-beta-D-glucosyl-(1<->1')-ceramide + GDP-beta-L-fucose = alpha-N-glycoloylneuraminosyl-(2->3)-beta-D-galactosyl-(1->4)-N-acetyl-beta-D-glucosaminyl-(1->3)-beta-D-galactosyl-(1->4)-[alpha-L-fucosyl-(1->3)]-N-acetyl-beta-D-glucosaminyl-(1->3)-beta-D-galactosyl-(1->4)-beta-D-glucosyl-(1<->1')-ceramide + GDP + H(+) [RHEA:48388]
  alpha-D-galactosyl-(1->3)-beta-D-galactosyl-(1->4)-N-acetyl-beta-D-glucosaminyl-(1->3)-beta-D-galactosyl-(1->4)-beta-D-glucosyl-(1<->1')-ceramide + GDP-beta-L-fucose = a neolactoside IV(3)-alpha-Gal,III(3)-alpha-Fuc-nLc4Cer + GDP + H(+) [RHEA:48380]
Member: 4-galactosyl-N-acetylglucosaminide 3-alpha-L-fucosyltransferase (EC 2.4.1.152); 3-galactosyl-N-acetylglucosaminide 4-alpha-L-fucosyltransferase (EC 2.4.1.65). Genes: Fut3 (URIAAL_R08463, A0A7L3UK44)
  an N-acetyl-alpha-neuraminyl-(2->3)-beta-D-galactosyl-(1->4)-N-acetyl-beta-D-glucosaminyl derivative + GDP-beta-L-fucose = an alpha-Neu5Ac-(2->3)-beta-D-Gal-(1->4)-[alpha-L-Fuc-(1->3)]-beta-D-GlcNAc derivative + GDP + H(+) [RHEA:56076]
  a beta-D-galactosyl-(1->4)-N-acetyl-beta-D-glucosaminyl derivative + GDP-beta-L-fucose = a beta-D-galactosyl-(1->4)-[alpha-L-fucosyl-(1->3)]-N-acetyl-beta-D-glucosaminyl derivative + GDP + H(+) [RHEA:14257]
  an alpha-Neu5Ac-(2->3)-beta-D-Gal-(1->4)-beta-D-GlcNAc-(1->3)-beta-D-Gal-(1->4)-[alpha-L-Fuc-(1->3)]-beta-D-GlcNAc derivative + GDP-beta-L-fucose = an alpha-Neu5Ac-(2->3)-beta-D-Gal-(1->4)-[alpha-L-Fuc-(1->3)]-beta-D-GlcNAc-(1->3)-beta-D-Gal-(1->4)-[alpha-L-Fuc-(1->3)]-beta-D-GlcNAc derivative + GDP + H(+) [RHEA:52864]
  beta-D-galactosyl-(1->4)-N-acetyl-D-glucosamine + GDP-beta-L-fucose = beta-D-galactosyl-(1->4)-[alpha-L-fucosyl-(1->3)]-N-acetyl-D-glucosamine + GDP + H(+) [RHEA:62824]
  a beta-D-galactosyl-(1->3)-N-acetyl-beta-D-glucosaminyl derivative + GDP-beta-L-fucose = a beta-D-galactosyl-(1->3)-[alpha-L-fucosyl-(1->4)]-N-acetyl-beta-D-glucosaminyl derivative + GDP + H(+) [RHEA:23628]
  an alpha-Neu5Ac-(2->3)-beta-D-Gal-(1->3)-D-GlcNAc derivative + GDP-beta-L-fucose = an alpha-Neu5Ac-(2->3)-beta-D-Gal-(1->3)-[alpha-L-Fuc-(1->4)]-beta-D-GlcNAc derivative + GDP + H(+) [RHEA:62904]
Member: 4-galactosyl-N-acetylglucosaminide 3-alpha-L-fucosyltransferase (EC 2.4.1.152). Genes: Fut4 (URIAAL_R14151, A0A7L3TQ69)
  an N-acetyl-alpha-neuraminyl-(2->3)-beta-D-galactosyl-(1->4)-N-acetyl-beta-D-glucosaminyl derivative + GDP-beta-L-fucose = an alpha-Neu5Ac-(2->3)-beta-D-Gal-(1->4)-[alpha-L-Fuc-(1->3)]-beta-D-GlcNAc derivative + GDP + H(+) [RHEA:56076]
  a beta-D-galactosyl-(1->4)-N-acetyl-beta-D-glucosaminyl derivative + GDP-beta-L-fucose = a beta-D-galactosyl-(1->4)-[alpha-L-fucosyl-(1->3)]-N-acetyl-beta-D-glucosaminyl derivative + GDP + H(+) [RHEA:14257]
  an alpha-Neu5Ac-(2->3)-beta-D-Gal-(1->4)-beta-D-GlcNAc-(1->3)-beta-D-Gal-(1->4)-beta-D-GlcNAc derivative + GDP-beta-L-fucose = an alpha-Neu5Ac-(2->3)-beta-D-Gal-(1->4)-beta-D-GlcNAc-(1->3)-beta-D-Gal-(1->4)-[alpha-L-Fuc-(1->3)]-beta-D-GlcNAc derivative + GDP + H(+) [RHEA:68044]
  an alpha-Neu5Ac-(2->3)-beta-D-Gal-(1->4)-beta-D-GlcNAc6S derivative + GDP-beta-L-fucose = an alpha-Neu5Ac-(2->3)-beta-D-Gal-(1->4)-[alpha-L-Fuc-(1->3)]-beta-D-GlcNAc6S derivative + GDP + H(+) [RHEA:62004]
Member. Genes: Uggt1 (URIAAL_R09788, A0A7L3ULY7)
  N(4)-(alpha-D-Man-(1->2)-alpha-D-Man-(1->2)-alpha-D-Man-(1->3)-[alpha-D-Man-(1->2)-alpha-D-Man-(1->3)-[alpha-D-Man-(1->2)-alpha-D-Man-(1->6)]-alpha-D-Man-(1->6)]-beta-D-Man-(1->4)-beta-D-GlcNAc-(1->4)-beta-D-GlcNAc)-L-asparaginyl-[protein] (N-glucan mannose isomer 9A1,2,3B1,2,3) + UDP-alpha-D-glucose = N(4)-(alpha-D-Glc-(1->3)-alpha-D-Man-(1->2)-alpha-D-Man-(1->2)-alpha-D-Man-(1->3)-[alpha-D-Man-(1->2)-alpha-D-Man-(1->3)-[alpha-D-Man-(1->2)-alpha-D-Man-(1->6)]-alpha-D-Man-(1->6)]-beta-D-Man-(1->4)-beta-D-GlcNAc-(1->4)-beta-D-GlcNAc)-L-asparaginyl-[protein] + UDP + H(+) [RHEA:61304]
Member: peptide-O-fucosyltransferase (EC 2.4.1.221). Genes: Fut10 (URIAAL_R01018, A0A7L3UBG6)
  L-seryl-[protein] + GDP-beta-L-fucose = 3-O-(alpha-L-fucosyl)-L-seryl-[protein] + GDP + H(+) [RHEA:63644]
  L-threonyl-[protein] + GDP-beta-L-fucose = 3-O-(alpha-L-fucosyl)-L-threonyl-[protein] + GDP + H(+) [RHEA:70491]
Member: peptide-O-fucosyltransferase (EC 2.4.1.221). Genes: Fut11 (URIAAL_R06157, A0A7L3TPB3), Pofut1 (URIAAL_R02507, A0A7L3ULY9)
  L-threonyl-[protein] + GDP-beta-L-fucose = 3-O-(alpha-L-fucosyl)-L-threonyl-[protein] + GDP + H(+) [RHEA:70491]
  L-seryl-[protein] + GDP-beta-L-fucose = 3-O-(alpha-L-fucosyl)-L-seryl-[protein] + GDP + H(+) [RHEA:63644]
Member: polyprenal reductase (EC 1.3.1.94); 3-oxo-5alpha-steroid 4-dehydrogenase (NADP(+)) (EC 1.3.1.22). Genes: Srd5a3 (URIAAL_R09611, A0A7L3TLE6)
  a di-trans,poly-cis-dolichal + NADP(+) = a di-trans,poly-cis-polyprenal + NADPH + H(+) [RHEA:80727]
  a 3-oxo-5alpha-steroid + NADP(+) = a 3-oxo-Delta(4)-steroid + NADPH + H(+) [RHEA:54384]
  androst-4-ene-3,17-dione + NADPH + H(+) = 5alpha-androstan-3,17-dione + NADP(+) [RHEA:50816]
  17beta-hydroxy-5alpha-androstan-3-one + NADP(+) = testosterone + NADPH + H(+) [RHEA:50820]
Other members. Genes: Tusc3 (URIAAL_R09608, A0A7L3TLI3), Rpn1 (URIAAL_R04375, A0A7L3TN68), Ext1c (URIAAL_R06130, A0A7L3TNV9), Tmtc2 (URIAAL_R09170, A0A7L3TR60), Ext1 (URIAAL_R04925, A0A7L3TUB4), Tmtc4 (URIAAL_R05019, A0A7L3TUX6), B4galt3_0 (URIAAL_R11439, A0A7L3TWH7), Galnt9 (URIAAL_R08617, A0A7L3U0K2), Magt1 (URIAAL_R00298, A0A7L3U170), Ogt (URIAAL_R12527, A0A7L3U3W9), Galnt13 (URIAAL_R11092, A0A7L3U7H1), Galnt1 (URIAAL_R05712, A0A7L3U7U7), Dpm2 (URIAAL_R00235, A0A7L3UCD5), Rpn2 (URIAAL_R09707, A0A7L3UD41), Ostc (URIAAL_R03685, A0A7L3UEC4), Alg8 (URIAAL_R05498, A0A7L3UGY5), Galnt4 (URIAAL_R14693, A0A7L3UHK5), Ddost (URIAAL_R14358, A0A7L3UHS0), Tmtc3 (URIAAL_R06684, A0A7L3UI31), Alg9 (URIAAL_R11144, A0A7L3UIM4), Dpm3 (URIAAL_R14696, A0A7L3UMN3), Dad1 (URIAAL_R07125, A0A7L3UMW1), Pomt2 (URIAAL_R06043, A0A7L3UPN9)
